L-proline biosynthesis in Microbotryum intermedium

Class: Amino-acid biosynthesis. Proteins placed by automatic annotation (unreviewed entries).

Sub-pathway: L-glutamate 5-semialdehyde from L-glutamate
Step 2 of 2: glutamate-5-semialdehyde dehydrogenase (EC 1.2.1.41). Genes: BQ2448_7971 (A0A238FMF7)
  L-glutamate 5-semialdehyde + phosphate + NADP(+) = L-glutamyl 5-phosphate + NADPH + H(+) [RHEA:19541]

Sub-pathway: L-glutamate 5-semialdehyde from L-ornithine
Step 1 of 1: ornithine aminotransferase (EC 2.6.1.13). Genes: BQ2448_4725 (A0A238FIQ5)
  a 2-oxocarboxylate + L-ornithine = L-glutamate 5-semialdehyde + an L-alpha-amino acid [RHEA:13877]
